A KEGG organism pathway
Organism: Aminobacter aminovorans (Prokaryotes > Bacteria > Alphaproteobacteria > Aminobacter)
Derived from the reference map by orthology, which does not show that the pathway is active here.

## Reaction sequence 1
1. 5-Phospho-alpha-D-ribose 1-diphosphate + L-Glutamine => 5-Phosphoribosylamine. 5-Phosphoribosylamine + Diphosphate + L-Glutamate <=> L-Glutamine + 5-Phospho-alpha-D-ribose 1-diphosphate + H2O (R01072, EC 2.4.2.14). Catalysed by amidophosphoribosyltransferase: AA2016_4547.
2. 5-Phosphoribosylamine => 5'-Phosphoribosylglycinamide. ATP + 5-Phosphoribosylamine + Glycine <=> ADP + Orthophosphate + 5'-Phosphoribosylglycinamide (R04144, EC 6.3.4.13). Catalysed by phosphoribosylamine---glycine ligase: AA2016_4868.
3. 5'-Phosphoribosylglycinamide => 5'-Phosphoribosyl-N-formylglycinamide. 10-Formyltetrahydrofolate + 5'-Phosphoribosylglycinamide <=> Tetrahydrofolate + 5'-Phosphoribosyl-N-formylglycinamide (R04325, EC 2.1.2.2). Catalysed by phosphoribosylglycinamide formyltransferase 1: AA2016_4456.
4. 5'-Phosphoribosyl-N-formylglycinamide => 2-(Formamido)-N1-(5'-phosphoribosyl)acetamidine. ATP + 5'-Phosphoribosyl-N-formylglycinamide + L-Glutamine + H2O <=> ADP + Orthophosphate + 2-(Formamido)-N1-(5'-phosphoribosyl)acetamidine + L-Glutamate (R04463, EC 6.3.5.3). Catalysed by phosphoribosylformylglycinamidine synthase subunit PurS: AA2016_3905; phosphoribosylformylglycinamidine synthase subunit PurQ / glutaminase: AA2016_3906; phosphoribosylformylglycinamidine synthase subunit PurL: AA2016_3910.
5. 2-(Formamido)-N1-(5'-phosphoribosyl)acetamidine => Aminoimidazole ribotide. ATP + 2-(Formamido)-N1-(5'-phosphoribosyl)acetamidine <=> ADP + Orthophosphate + Aminoimidazole ribotide (R04208, EC 6.3.3.1). Catalysed by phosphoribosylformylglycinamidine cyclo-ligase: AA2016_4455.
6. Aminoimidazole ribotide => 5-Carboxyamino-1-(5-phospho-D-ribosyl)imidazole. ATP + Aminoimidazole ribotide + HCO3- <=> ADP + Orthophosphate + 5-Carboxyamino-1-(5-phospho-D-ribosyl)imidazole (R07404, EC 6.3.4.18). Catalysed by 5-(carboxyamino)imidazole ribonucleotide synthase: AA2016_1472.
7. 5-Carboxyamino-1-(5-phospho-D-ribosyl)imidazole <=> 1-(5-Phospho-D-ribosyl)-5-amino-4-imidazolecarboxylate (R07405, EC 5.4.99.18). Catalysed by 5-(carboxyamino)imidazole ribonucleotide mutase: AA2016_1473.
8. 1-(5-Phospho-D-ribosyl)-5-amino-4-imidazolecarboxylate <=> 1-(5'-Phosphoribosyl)-5-amino-4-(N-succinocarboxamide)-imidazole. ATP + 1-(5-Phospho-D-ribosyl)-5-amino-4-imidazolecarboxylate + L-Aspartate <=> ADP + Orthophosphate + 1-(5'-Phosphoribosyl)-5-amino-4-(N-succinocarboxamide)-imidazole (R04591, EC 6.3.2.6). Catalysed by phosphoribosylaminoimidazole-succinocarboxamide synthase: AA2016_3904.
9. 1-(5'-Phosphoribosyl)-5-amino-4-(N-succinocarboxamide)-imidazole <=> 1-(5'-Phosphoribosyl)-5-amino-4-imidazolecarboxamide. 1-(5'-Phosphoribosyl)-5-amino-4-(N-succinocarboxamide)-imidazole <=> Fumarate + 1-(5'-Phosphoribosyl)-5-amino-4-imidazolecarboxamide (R04559, EC 4.3.2.2). Catalysed by adenylosuccinate lyase: AA2016_3152.
10. 1-(5'-Phosphoribosyl)-5-amino-4-imidazolecarboxamide => 1-(5'-Phosphoribosyl)-5-formamido-4-imidazolecarboxamide. 10-Formyltetrahydrofolate + 1-(5'-Phosphoribosyl)-5-amino-4-imidazolecarboxamide <=> Tetrahydrofolate + 1-(5'-Phosphoribosyl)-5-formamido-4-imidazolecarboxamide (R04560, EC 2.1.2.3). Catalysed by phosphoribosylaminoimidazolecarboxamide formyltransferase / IMP cyclohydrolase: AA2016_1256.
11. 1-(5'-Phosphoribosyl)-5-formamido-4-imidazolecarboxamide <=> IMP. IMP + H2O <=> 1-(5'-Phosphoribosyl)-5-formamido-4-imidazolecarboxamide (R01127, EC 3.5.4.10). Catalysed by phosphoribosylaminoimidazolecarboxamide formyltransferase / IMP cyclohydrolase: AA2016_1256.

## Reaction sequence 2 (genes listed for only part of it)
1. AMP => IMP. Reaction R00181. No gene is listed for this step.
2. IMP => Inosine. IMP + H2O <=> Inosine + Orthophosphate (R01126, EC 3.1.3.5). Catalysed by 5'/3'-nucleotidase: AA2016_3347, AA2016_5943; 5'-nucleotidase / UDP-sugar diphosphatase: AA2016_2031.
3. From the substrate of step 1: AMP => Adenosine. AMP + H2O <=> Adenosine + Orthophosphate (R00183, EC 3.1.3.5). Catalysed by 5'/3'-nucleotidase: AA2016_3347, AA2016_5943; 5'-nucleotidase / UDP-sugar diphosphatase: AA2016_2031.
4. Adenosine => Inosine. Adenosine + H2O <=> Inosine + Ammonia (R01560, EC 3.5.4.4). Catalysed by adenosine deaminase: AA2016_0121; purine-nucleoside/S-methyl-5'-thioadenosine phosphorylase / adenosine deaminase: AA2016_2426.
5. Inosine <=> Hypoxanthine. Inosine + Orthophosphate <=> Hypoxanthine + alpha-D-Ribose 1-phosphate (R01863, EC 2.4.2.1). Catalysed by purine-nucleoside phosphorylase: AA2016_0127; purine-nucleoside phosphorylase: AA2016_3443; purine-nucleoside/S-methyl-5'-thioadenosine phosphorylase / adenosine deaminase: AA2016_2426.
6. Hypoxanthine => Xanthine. Hypoxanthine + NAD+ + H2O <=> Xanthine + NADH + H+ (R01768, EC 1.17.1.4). Catalysed by xanthine dehydrogenase molybdenum-binding subunit: AA2016_4964; xanthine dehydrogenase FAD-binding subunit: AA2016_4966; xanthine dehydrogenase small subunit: AA2016_1895; xanthine dehydrogenase large subunit: AA2016_1896.
7. Xanthine => Urate. Xanthine + NAD+ + H2O <=> Urate + NADH + H+ (R02103, EC 1.17.1.4). Catalysed by xanthine dehydrogenase molybdenum-binding subunit: AA2016_4964; xanthine dehydrogenase FAD-binding subunit: AA2016_4966; xanthine dehydrogenase small subunit: AA2016_1895; xanthine dehydrogenase large subunit: AA2016_1896.

## Reaction sequence 3
1. IMP => Xanthosine 5'-phosphate. IMP + NAD+ + H2O <=> Xanthosine 5'-phosphate + NADH + H+ (R01130, EC 1.1.1.205). Catalysed by IMP dehydrogenase: AA2016_4077.
2. Xanthosine 5'-phosphate => GMP. ATP + Xanthosine 5'-phosphate + Ammonia <=> AMP + Diphosphate + GMP (R01230, EC 6.3.5.2). Catalysed by GMP synthase (glutamine-hydrolysing): AA2016_1039, AA2016_5129. Alternatively: ATP + Xanthosine 5'-phosphate + L-Glutamine + H2O <=> AMP + Diphosphate + GMP + L-Glutamate (R01231, EC 6.3.5.2). Catalysed by GMP synthase (glutamine-hydrolysing): AA2016_1039, AA2016_5129.
3. GMP <=> GDP. ATP + GMP <=> ADP + GDP (R00332, EC 2.7.4.8). Catalysed by guanylate kinase: AA2016_4530.
4. GDP <=> GTP. ATP + GDP <=> ADP + GTP (R00330, EC 2.7.4.6). Catalysed by nucleoside-diphosphate kinase: AA2016_4494.

## Reaction sequence 4
1. IMP => N6-(1,2-Dicarboxyethyl)-AMP. GTP + IMP + L-Aspartate <=> GDP + Orthophosphate + N6-(1,2-Dicarboxyethyl)-AMP (R01135, EC 6.3.4.4). Catalysed by adenylosuccinate synthase: AA2016_1379.
2. N6-(1,2-Dicarboxyethyl)-AMP => AMP. N6-(1,2-Dicarboxyethyl)-AMP <=> Fumarate + AMP (R01083, EC 4.3.2.2). Catalysed by adenylosuccinate lyase: AA2016_3152.
3. AMP <=> ADP. ATP + AMP <=> 2 ADP (R00127, EC 2.7.4.3). Catalysed by adenylate kinase: AA2016_3525.
4. ADP <=> ATP. ATP + NDP <=> ADP + Nucleoside triphosphate (R00331, EC 2.7.4.6). Catalysed by nucleoside-diphosphate kinase: AA2016_4494.

## Reaction sequence 5
1. ADP => dADP. dADP + Thioredoxin disulfide + H2O <=> Thioredoxin + ADP (R02017, EC 1.17.4.1). Catalysed by ribonucleoside-diphosphate reductase alpha chain: AA2016_0191, AA2016_3260; ribonucleoside-diphosphate reductase beta chain: AA2016_0190.
2. dADP <=> dATP. ATP + dADP <=> ADP + dATP (R01137, EC 2.7.4.6). Catalysed by nucleoside-diphosphate kinase: AA2016_4494.
3. New starting compound: GDP => dGDP. dGDP + Thioredoxin disulfide + H2O <=> GDP + Thioredoxin (R02019, EC 1.17.4.1). Catalysed by ribonucleoside-diphosphate reductase alpha chain: AA2016_0191, AA2016_3260; ribonucleoside-diphosphate reductase beta chain: AA2016_0190.
4. dGDP <=> dGTP. ATP + dGDP <=> ADP + dGTP (R01857, EC 2.7.4.6). Catalysed by nucleoside-diphosphate kinase: AA2016_4494.
5. New starting compound: CDP => dCDP. dCDP + Thioredoxin disulfide + H2O <=> Thioredoxin + CDP (R02024, EC 1.17.4.1). Catalysed by ribonucleoside-diphosphate reductase alpha chain: AA2016_0191, AA2016_3260; ribonucleoside-diphosphate reductase beta chain: AA2016_0190.
6. dCDP => dCTP. ATP + dCDP <=> ADP + dCTP (R02326, EC 2.7.4.6). Catalysed by nucleoside-diphosphate kinase: AA2016_4494.
7. New starting compound: UDP => dUDP. dUDP + Thioredoxin disulfide + H2O <=> Thioredoxin + UDP (R02018, EC 1.17.4.1). Catalysed by ribonucleoside-diphosphate reductase alpha chain: AA2016_0191, AA2016_3260; ribonucleoside-diphosphate reductase beta chain: AA2016_0190.
8. dUDP => dUTP. ATP + dUDP <=> ADP + dUTP (R02331, EC 2.7.4.6). Catalysed by nucleoside-diphosphate kinase: AA2016_4494.

## Reaction sequence 6
1. GMP => Guanosine. GMP + H2O <=> Guanosine + Orthophosphate (R01227, EC 3.1.3.5). Catalysed by 5'/3'-nucleotidase: AA2016_3347, AA2016_5943; 5'-nucleotidase / UDP-sugar diphosphatase: AA2016_2031.
2. Guanosine <=> Guanine. Guanosine + Orthophosphate <=> Guanine + alpha-D-Ribose 1-phosphate (R02147, EC 2.4.2.1). Catalysed by purine-nucleoside phosphorylase: AA2016_0127; purine-nucleoside phosphorylase: AA2016_3443; purine-nucleoside/S-methyl-5'-thioadenosine phosphorylase / adenosine deaminase: AA2016_2426.
3. Guanine => Xanthine. Guanine + H2O <=> Xanthine + Ammonia (R01676, EC 3.5.4.3). Catalysed by guanine deaminase: AA2016_1286, AA2016_1903.
4. Xanthine => Urate. Reaction R02103 (AA2016_4964, AA2016_4966, AA2016_1895, AA2016_1896), as in step 7 of reaction sequence 2.

## Reaction sequence 7 (genes listed for only part of it)
1. Xanthine => Urate. Reaction R02103 (AA2016_4964, AA2016_4966, AA2016_1895, AA2016_1896), as in step 7 of reaction sequence 2.
2. Urate => 5-Hydroxyisourate. Urate + NADH + H+ + Oxygen <=> 5-Hydroxyisourate + NAD+ + H2O (R09514, EC 1.14.13.113). Catalysed by FAD-dependent urate hydroxylase: AA2016_2189.
3. 5-Hydroxyisourate => 5-Hydroxy-2-oxo-4-ureido-2,5-dihydro-1H-imidazole-5-carboxylate. 5-Hydroxyisourate + H2O <=> 5-Hydroxy-2-oxo-4-ureido-2,5-dihydro-1H-imidazole-5-carboxylate (R06601, EC 3.5.2.17). Catalysed by 5-hydroxyisourate hydrolase: AA2016_1894.
4. 5-Hydroxy-2-oxo-4-ureido-2,5-dihydro-1H-imidazole-5-carboxylate => (S)-Allantoin. Reaction R06604. No gene is listed for this step.
5. (S)-Allantoin <=> Allantoate. (S)-Allantoin + H2O <=> Allantoate (R02425, EC 3.5.2.5). Catalysed by allantoinase: AA2016_5627, AA2016_6455; allantoinase: AA2016_0618, AA2016_1893, AA2016_5591.
6. Allantoate <=> Urea. Reaction R02422. No gene is listed for this step.

## Further reactions
- D-Ribose 5-phosphate => 5-Phospho-alpha-D-ribose 1-diphosphate. ATP + D-Ribose 5-phosphate <=> AMP + 5-Phospho-alpha-D-ribose 1-diphosphate (R01049, EC 2.7.6.1). Catalysed by ribose-phosphate pyrophosphokinase: AA2016_2423.
- 1-(5'-Phosphoribosyl)-5-amino-4-imidazolecarboxamide <=> 5-Amino-4-imidazolecarboxyamide. 1-(5'-Phosphoribosyl)-5-amino-4-imidazolecarboxamide + Diphosphate <=> 5-Amino-4-imidazolecarboxyamide + 5-Phospho-alpha-D-ribose 1-diphosphate (R04378, EC 2.4.2.7). Catalysed by adenine phosphoribosyltransferase: AA2016_2410.
- AMP => Adenine. AMP + H2O <=> Adenine + D-Ribose 5-phosphate (R00182, EC 3.2.2.4). Catalysed by AMP nucleosidase: AA2016_4664.
- Adenine => Hypoxanthine. Adenine + H2O <=> Hypoxanthine + Ammonia (R01244, EC 3.5.4.2). Catalysed by adenine deaminase: AA2016_0647, AA2016_3275.
- Hypoxanthine => IMP. IMP + Diphosphate <=> Hypoxanthine + 5-Phospho-alpha-D-ribose 1-diphosphate (R01132, EC 2.4.2.8). Catalysed by hypoxanthine phosphoribosyltransferase: AA2016_1744.
- Adenine <=> Deoxyadenosine. Deoxyadenosine + Orthophosphate <=> Adenine + 2-Deoxy-D-ribose 1-phosphate (R02557, EC 2.4.2.1). Catalysed by purine-nucleoside phosphorylase: AA2016_0127; purine-nucleoside phosphorylase: AA2016_3443.
- dAMP <=> dADP. ATP + dAMP <=> ADP + dADP (R01547, EC 2.7.4.3). Catalysed by adenylate kinase: AA2016_3525.
- dAMP <=> Deoxyadenosine. dAMP + H2O <=> Deoxyadenosine + Orthophosphate (R02088, EC 3.1.3.5, 3.1.3.89). Catalysed by 5'/3'-nucleotidase: AA2016_3347, AA2016_5943; 5'-nucleotidase: AA2016_4581; 5'-nucleotidase / UDP-sugar diphosphatase: AA2016_2031.
- Deoxyadenosine => Deoxyinosine. Deoxyadenosine + H2O <=> Deoxyinosine + Ammonia (R02556, EC 3.5.4.4). Catalysed by adenosine deaminase: AA2016_0121.
- Deoxyinosine <=> Hypoxanthine. Deoxyinosine + Orthophosphate <=> Hypoxanthine + 2-Deoxy-D-ribose 1-phosphate (R02748, EC 2.4.2.1). Catalysed by purine-nucleoside phosphorylase: AA2016_0127; purine-nucleoside phosphorylase: AA2016_3443.
- AMP <=> Adenine. AMP + Diphosphate <=> Adenine + 5-Phospho-alpha-D-ribose 1-diphosphate (R00190, EC 2.4.2.7). Catalysed by adenine phosphoribosyltransferase: AA2016_2410.
- Adenosine <=> Adenine. Adenosine + Orthophosphate <=> Adenine + alpha-D-Ribose 1-phosphate (R01561, EC 2.4.2.1). Catalysed by purine-nucleoside phosphorylase: AA2016_0127; purine-nucleoside phosphorylase: AA2016_3443; purine-nucleoside/S-methyl-5'-thioadenosine phosphorylase / adenosine deaminase: AA2016_2426.
- Xanthine => Xanthosine 5'-phosphate. Xanthosine 5'-phosphate + Diphosphate <=> Xanthine + 5-Phospho-alpha-D-ribose 1-diphosphate (R02142, EC 2.4.2.22, 2.4.2.8). Catalysed by hypoxanthine phosphoribosyltransferase: AA2016_1744; xanthine phosphoribosyltransferase: AA2016_3262.
- Xanthosine 5'-phosphate => Xanthosine. Xanthosine 5'-phosphate + H2O <=> Xanthosine + Orthophosphate (R02719, EC 3.1.3.5). Catalysed by 5'/3'-nucleotidase: AA2016_3347, AA2016_5943; 5'-nucleotidase / UDP-sugar diphosphatase: AA2016_2031.
- Xanthosine <=> Xanthine. Xanthosine + Orthophosphate <=> Xanthine + alpha-D-Ribose 1-phosphate (R02297, EC 2.4.2.1). Catalysed by purine-nucleoside phosphorylase: AA2016_0127; purine-nucleoside phosphorylase: AA2016_3443.
- (S)-Allantoin <=> (R)(-)-Allantoin (R03925, EC 5.1.99.3). Catalysed by allantoin racemase: AA2016_0616, AA2016_1115, AA2016_2005, AA2016_5590.
- Allantoate => (S)-Ureidoglycine. Allantoate + H2O <=> (S)-Ureidoglycine + Ammonia + CO2 (R02423, EC 3.5.3.9). Catalysed by allantoate deiminase: AA2016_5592.
- (S)-Ureidoglycine => (S)-Ureidoglycolate. (S)-Ureidoglycine + H2O <=> (S)-Ureidoglycolate + Ammonia (R05554, EC 3.5.3.26). Catalysed by (S)-ureidoglycine aminohydrolase: AA2016_1892.
- (S)-Ureidoglycolate <=> Urea + Glyoxylate. (S)-Ureidoglycolate <=> Glyoxylate + Urea (R00776, EC 4.3.2.3). Catalysed by ureidoglycolate lyase: AA2016_1891, AA2016_2642, AA2016_2651.
- Urea => HCO3- + Ammonia. Urea + 2 H2O <=> HCO3- + 2 Ammonia (R13420, EC 3.5.1.5). Catalysed by urease subunit alpha: AA2016_0432, AA2016_5604; urease subunit beta: AA2016_0431; urease subunit gamma: AA2016_0428; urease subunit gamma/beta: AA2016_5603.
- Carbamoyl phosphate => HCO3- + Ammonia. ATP + Ammonia + HCO3- <=> ADP + Carbamoyl phosphate + H2O (R00150, EC 2.7.2.2). Catalysed by carbamate kinase: AA2016_3208, AA2016_3217.
- ATP => AMP. ATP + H2O <=> AMP + Diphosphate (R00087, EC 3.6.1.9). Catalysed by nucleoside triphosphate diphosphatase: AA2016_3769.
- Guanine => GMP. GMP + Diphosphate <=> Guanine + 5-Phospho-alpha-D-ribose 1-diphosphate (R01229, EC 2.4.2.22, 2.4.2.8). Catalysed by hypoxanthine phosphoribosyltransferase: AA2016_1744; xanthine phosphoribosyltransferase: AA2016_3262.
- dGTP => dGMP. dGTP + H2O <=> dGMP + Diphosphate (R01855, EC 3.6.1.-). Catalysed by XTP/dITP diphosphohydrolase: AA2016_0095.
- dGMP <=> Deoxyguanosine. dGMP + H2O <=> Deoxyguanosine + Orthophosphate (R01968, EC 3.1.3.5, 3.1.3.89). Catalysed by 5'/3'-nucleotidase: AA2016_3347, AA2016_5943; 5'-nucleotidase: AA2016_4581; 5'-nucleotidase / UDP-sugar diphosphatase: AA2016_2031.
- dGMP <=> dGDP. ATP + dGMP <=> ADP + dGDP (R02090, EC 2.7.4.8). Catalysed by guanylate kinase: AA2016_4530.
- N6-Succino-2-amino-2'-deoxyadenylate => dZMP. N6-Succino-2-amino-2'-deoxyadenylate <=> dZMP + Fumarate (R12851, EC 4.3.2.2). Catalysed by adenylosuccinate lyase: AA2016_3152.
- dZMP => dZDP. dZMP + ATP <=> dZDP + ADP (R12852, EC 2.7.4.8). Catalysed by guanylate kinase: AA2016_4530.
- dZDP => dZTP. dZDP + ATP <=> dZTP + ADP (R12853, EC 2.7.4.6). Catalysed by nucleoside-diphosphate kinase: AA2016_4494.
- Deoxyguanosine <=> Guanine. Deoxyguanosine + Orthophosphate <=> Guanine + 2-Deoxy-D-ribose 1-phosphate (R01969, EC 2.4.2.1). Catalysed by purine-nucleoside phosphorylase: AA2016_0127; purine-nucleoside phosphorylase: AA2016_3443.
- dGTP => Deoxyguanosine. dGTP + H2O <=> Deoxyguanosine + Triphosphate (R01856, EC 3.1.5.1). Catalysed by dGTPase: AA2016_3337.
- GTP => GMP. GTP + H2O <=> GMP + Diphosphate (R00426, EC 3.6.1.9). Catalysed by nucleoside triphosphate diphosphatase: AA2016_3769.
- GTP => Guanosine 3'-diphosphate 5'-triphosphate. ATP + GTP <=> AMP + Guanosine 3'-diphosphate 5'-triphosphate (R00429, EC 2.7.6.5). Catalysed by GTP diphosphokinase / guanosine-3',5'-bis(diphosphate) 3'-diphosphatase: AA2016_4632.
- Guanosine 3'-diphosphate 5'-triphosphate <=> Guanosine 3',5'-bis(diphosphate). Guanosine 3'-diphosphate 5'-triphosphate + H2O <=> Guanosine 3',5'-bis(diphosphate) + Orthophosphate (R03409, EC 3.6.1.11, 3.6.1.40). Catalysed by exopolyphosphatase / guanosine-5'-triphosphate,3'-diphosphate pyrophosphatase: AA2016_4080, AA2016_4229.
- Guanosine 3',5'-bis(diphosphate) <=> GDP. Guanosine 3',5'-bis(diphosphate) + H2O <=> GDP + Diphosphate (R00336, EC 3.1.7.2). Catalysed by GTP diphosphokinase / guanosine-3',5'-bis(diphosphate) 3'-diphosphatase: AA2016_4632.
- IDP <=> ITP. ATP + IDP <=> ADP + ITP (R00722, EC 2.7.4.6). Catalysed by nucleoside-diphosphate kinase: AA2016_4494.
- ITP => IMP. ITP + H2O <=> IMP + Diphosphate (R00720, EC 3.6.1.66). Catalysed by XTP/dITP diphosphohydrolase: AA2016_0095; nucleoside triphosphate diphosphatase: AA2016_3769.
- alpha-D-Ribose 1-phosphate <=> D-Ribose 5-phosphate (R01057, EC 5.4.2.2, 5.4.2.7). Catalysed by phosphoglucomutase: AA2016_4740; phosphopentomutase: AA2016_5502; phosphomannomutase / phosphoglucomutase: AA2016_4731.
- XTP => Xanthosine 5'-phosphate. XTP + H2O <=> Xanthosine 5'-phosphate + Diphosphate (R02720, EC 3.6.1.66). Catalysed by XTP/dITP diphosphohydrolase: AA2016_0095.
- dIDP <=> dITP. ATP + dIDP <=> ADP + dITP (R03530, EC 2.7.4.6). Catalysed by nucleoside-diphosphate kinase: AA2016_4494.
- dITP => 2'-Deoxyinosine 5'-phosphate. dITP + H2O <=> 2'-Deoxyinosine 5'-phosphate + Diphosphate (R03531, EC 3.6.1.66). Catalysed by XTP/dITP diphosphohydrolase: AA2016_0095.
- 2',3'-Cyclic AMP => 3'-AMP. 2',3'-Cyclic AMP + H2O <=> 3'-AMP (R03537, EC 3.1.4.16). Catalysed by 2',3'-cyclic-nucleotide 2'-phosphodiesterase / 3'-nucleotidase: AA2016_3458; 2',3'-cyclic-nucleotide 2'-phosphodiesterase: AA2016_1447.
- 3'-AMP => Adenosine. 3'-AMP + H2O <=> Adenosine + Orthophosphate (R01562, EC 3.1.3.6). Catalysed by 2',3'-cyclic-nucleotide 2'-phosphodiesterase / 3'-nucleotidase: AA2016_3458; 5'/3'-nucleotidase: AA2016_3347, AA2016_5943.
- 2',3'-Cyclic GMP => Guanosine 3'-phosphate. 2',3'-Cyclic GMP + H2O <=> Guanosine 3'-phosphate (R05135, EC 3.1.4.16). Catalysed by 2',3'-cyclic-nucleotide 2'-phosphodiesterase / 3'-nucleotidase: AA2016_3458; 2',3'-cyclic-nucleotide 2'-phosphodiesterase: AA2016_1447.
- Guanosine 3'-phosphate => Guanosine. Guanosine 3'-phosphate + H2O <=> Guanosine + Orthophosphate (R02148, EC 3.1.3.6). Catalysed by 2',3'-cyclic-nucleotide 2'-phosphodiesterase / 3'-nucleotidase: AA2016_3458; 5'/3'-nucleotidase: AA2016_3347, AA2016_5943.
- Sulfate => Adenylyl sulfate. ATP + Sulfate <=> Diphosphate + Adenylyl sulfate (R00529, EC 2.7.7.4). Catalysed by bifunctional enzyme CysN/CysC: AA2016_4753; sulfate adenylyltransferase subunit 2: AA2016_4754.
- Adenylyl sulfate => 3'-Phosphoadenylyl sulfate. ATP + Adenylyl sulfate <=> ADP + 3'-Phosphoadenylyl sulfate (R00509, EC 2.7.1.25). Catalysed by bifunctional enzyme CysN/CysC: AA2016_4753.

This pathway is Purine metabolism - Aminobacter aminovorans.
KEGG pathway aak00230
Class: Metabolism > Nucleotide metabolism

## Modules complete in this genome
- De novo purine biosynthesis, PRPP + glutamine => IMP (M00048)
- Adenine ribonucleotide biosynthesis, IMP => ADP,ATP (M00049)
- Guanine ribonucleotide biosynthesis, IMP => GDP,GTP (M00050)
- Deoxyribonucleotide biosynthesis, ADP/GDP/CDP/UDP => dATP/dGTP/dCTP/dUTP (M00053)
- PRPP biosynthesis, ribose-5P => PRPP (M00005)
- Guanine ribonucleotide degradation, GMP => Urate (M00959)
- Adenine ribonucleotide degradation, AMP => Urate (M00958)
